Organism: Burkholderia puraquae. Proteins placed by automatic annotation (unreviewed entries).

Sub-pathway: phosphatidylglycerol from CDP-diacylglycerol
Step 2 of 2: phosphatidylglycerophosphatase (EC 3.1.3.27). Genes: B7G54_29465 (A0A1X1P999)
  a 1,2-diacyl-sn-glycero-3-phospho-(1'-sn-glycero-3'-phosphate) + H2O = a 1,2-diacyl-sn-glycero-3-phospho-(1'-sn-glycerol) + phosphate [RHEA:33751]

Pathway: phosphatidylglycerol biosynthesis (phospholipid metabolism) in Burkholderia puraquae.
